Organism: Lanius ludovicianus. Proteins placed by automatic annotation (unreviewed entries).

Other members. Genes: Tpk1 (LANLUD_R04311, A0A7K5RK60)

Pathway: thiamine diphosphate biosynthesis (cofactor biosynthesis) in Lanius ludovicianus.
